Tetrahydrofolate biosynthesis in Seonamhaeicola aphaedonensis

Class: Cofactor biosynthesis. Proteins placed by automatic annotation (unreviewed entries).

Sub-pathway: 2-amino-4-hydroxy-6-hydroxymethyl-7,8-dihydropteridine diphosphate from 7,8-dihydroneopterin triphosphate
Step 3 of 4: dihydroneopterin aldolase (EC 4.1.2.25). Genes: DFQ02_103316 (A0A3D9HHT8)
  7,8-dihydroneopterin = 6-hydroxymethyl-7,8-dihydropterin + glycolaldehyde [RHEA:10540]

Sub-pathway: 7,8-dihydrofolate from 2-amino-4-hydroxy-6-hydroxymethyl-7,8-dihydropteridine diphosphate and 4-aminobenzoate
Step 1 of 2: dihydropteroate synthase (EC 2.5.1.15). Genes: DFQ02_10637 (A0A3D9HD73)
  (7,8-dihydropterin-6-yl)methyl diphosphate + 4-aminobenzoate = 7,8-dihydropteroate + diphosphate [RHEA:19949]

Not placed at a step:
Other members. Genes: DFQ02_101432 (A0A3D9HLL9), DFQ02_101448 (A0A3D9HNE5)
